Glycolysis/gluconeogenesis in Lachnospiraceae nov ERR1203952
Subsystem of AGORA2 Lachnospiraceae nov ERR1203952, a genome-scale metabolic model of Lachnospiraceae nov ERR1203952, version 2.01. It holds 24 reactions and 25 genes.
Reactions are grouped by the subsystem they have in other AGORA2 strains.

reaction | equation | compartment | EC | gene rule | PMID
ALCD2x: alcohol dehydrogenase (ethanol) | Ethanol + NAD+ <=> Acetaldehyde + H+ + NADH | cytoplasm | 1.1.1.1, 1.1.1.71 | ERR1203952.contigs.RAST.CDS.2059 | -
ALDD2x: Aldehyde Dehydrogenase (Acetaldehyde, NAD) | Acetaldehyde + H2O + NAD+ => Acetate + 2 H+ + NADH | cytoplasm | 1.2.1.3, 1.2.1.5 | ERR1203952.contigs.RAST.CDS.2709 or ERR1203952.contigs.RAST.CDS.3273 | -
ENO: Enolase | D-Glycerate 2-phosphate <=> H2O + Phosphoenolpyruvate | cytoplasm | 4.2.1.11 | ERR1203952.contigs.RAST.CDS.3440 | -
PYK: Pyruvate Kinase | ADP + H+ + Phosphoenolpyruvate => ATP + Pyruvate | cytoplasm | 2.7.1.40 | ERR1203952.contigs.RAST.CDS.310 | -
LDH_L: L-Lactate Dehydrogenase | L-lactate + NAD+ <=> H+ + NADH + Pyruvate | cytoplasm | 1.1.1.27 | ERR1203952.contigs.RAST.CDS.1494 | -
PPDK: Pyruvate,phosphate dikinase. | ATP + phosphate + Pyruvate => AMP + H+ + Phosphoenolpyruvate + Diphosphate | cytoplasm | 2.7.9.1 | ERR1203952.contigs.RAST.CDS.1687 | -
FRUK: fructose-1-phosphate kinase | ATP + D-Fructose 1-phosphate => ADP + D-Fructose 1,6-bisphosphate + H+ | cytoplasm | 2.7.1.56 | ERR1203952.contigs.RAST.CDS.3040 and unknown gene | -
FBA: Fructose-Bisphosphate Aldolase | D-Fructose 1,6-bisphosphate <=> Dihydroxyacetone phosphate + Glyceraldehyde 3-phosphate | cytoplasm | 4.1.2.13 | ERR1203952.contigs.RAST.CDS.2349 | -
TPI: Triose-Phosphate Isomerase | Dihydroxyacetone phosphate <=> Glyceraldehyde 3-phosphate | cytoplasm | 5.3.1.1 | ERR1203952.contigs.RAST.CDS.3346 | -
GAPD: Glyceraldehyde-3-Phosphate Dehydrogenase | Glyceraldehyde 3-phosphate + NAD+ + phosphate <=> 3-Phospho-D-glyceroyl phosphate + H+ + NADH | cytoplasm | 1.2.1.12, 1.2.1.59 | ERR1203952.contigs.RAST.CDS.3344 | -
ACYP: Acylphosphatase | 3-Phospho-D-glyceroyl phosphate + H2O => 3-Phospho-D-glycerate + H+ + phosphate | cytoplasm | 3.6.1.7 | ERR1203952.contigs.RAST.CDS.2774 | -
PGK: Phosphoglycerate Kinase | 3-Phospho-D-glycerate + ATP <=> 3-Phospho-D-glyceroyl phosphate + ADP | cytoplasm | 2.7.2.3 | ERR1203952.contigs.RAST.CDS.3345 | -
PGM: Phosphoglycerate Mutase | D-Glycerate 2-phosphate <=> 3-Phospho-D-glycerate | cytoplasm | 5.4.2.1, 5.4.2.11, 5.4.2.12 | ERR1203952.contigs.RAST.CDS.1381 | -
FBP: Fructose-Bisphosphatase | D-Fructose 1,6-bisphosphate + H2O => D-Fructose 6-phosphate + phosphate | cytoplasm | 3.1.3.11 | ERR1203952.contigs.RAST.CDS.968 | -
G6PI3: beta-D-Glucose 6-phosphate ketol-isomerase | beta-D-glucose 6-phosphate <=> D-Fructose 6-phosphate | cytoplasm | 5.3.1.9 | ERR1203952.contigs.RAST.CDS.1492 | -
PFK: Phosphofructokinase | ATP + D-Fructose 6-phosphate => ADP + D-Fructose 1,6-bisphosphate + H+ | cytoplasm | 2.7.1.11 | ERR1203952.contigs.RAST.CDS.252 or ERR1203952.contigs.RAST.CDS.2638 | -
PGI: Glucose-6-Phosphate Isomerase | D-Glucose 6-phosphate <=> D-Fructose 6-phosphate | cytoplasm | 5.3.1.9 | ERR1203952.contigs.RAST.CDS.1492 | -
GALM1r: aldose 1-epimerase (glucose), reversible | beta D-glucose <=> D-glucose | cytoplasm | 5.1.3.3 | ERR1203952.contigs.RAST.CDS.256 | -
HEX1: Hexokinase (D-Glucose:ATP) | ATP + D-glucose => ADP + D-Glucose 6-phosphate + H+ | cytoplasm | 2.7.1.1, 2.7.1.2 | ERR1203952.contigs.RAST.CDS.2205 or ERR1203952.contigs.RAST.CDS.2343 | -
G6PI: alpha-D-Glucose 6-phosphate ketol-isomerase | D-Glucose 6-phosphate <=> beta-D-glucose 6-phosphate | cytoplasm | 5.3.1.9 | ERR1203952.contigs.RAST.CDS.1492 | -
GLGC: glucose-1-phosphate adenylyltransferase | ATP + D-Glucose 1-phosphate + H+ => ADP alpha-D-glucoside(2-) + Diphosphate | cytoplasm | 2.7.7.27 | (ERR1203952.contigs.RAST.CDS.900 or ERR1203952.contigs.RAST.CDS.901 or ERR1203952.contigs.RAST.CDS.3444) and ERR1203952.contigs.RAST.CDS.3445 | -
HEXb: ATPD-glucose 6-phosphotransferase | ATP + beta D-glucose => ADP + beta-D-glucose 6-phosphate + H+ | cytoplasm | 2.7.1.1 | ERR1203952.contigs.RAST.CDS.2205 or ERR1203952.contigs.RAST.CDS.2343 | -
PFK_2: Phosphofructokinase | ATP + D-Tagatose 6-phosphate => ADP + H+ + D-Tagatose 1,6-biphosphate | cytoplasm | 2.7.1.11 | (ERR1203952.contigs.RAST.CDS.3040 and unknown gene) or ERR1203952.contigs.RAST.CDS.252 or ERR1203952.contigs.RAST.CDS.2638 | -
r0392: D-Glyceraldehyde:NAD+ Oxidoreductase Ec:1.2.1.3 | D-Glyceraldehyde + H2O + NAD+ <=> D-glycerate + 2 H+ + NADH | cytoplasm | 1.2.1.3 | ERR1203952.contigs.RAST.CDS.3273 or ERR1203952.contigs.RAST.CDS.2709 | -

Genes: ERR1203952.contigs.RAST.CDS.2774, ERR1203952.contigs.RAST.CDS.2059, ERR1203952.contigs.RAST.CDS.2709, ERR1203952.contigs.RAST.CDS.3273, ERR1203952.contigs.RAST.CDS.3440, ERR1203952.contigs.RAST.CDS.2349, ERR1203952.contigs.RAST.CDS.968, ERR1203952.contigs.RAST.CDS.3040, ERR1203952.contigs.RAST.CDS.1492, ERR1203952.contigs.RAST.CDS.256, ERR1203952.contigs.RAST.CDS.3344, ERR1203952.contigs.RAST.CDS.900, ERR1203952.contigs.RAST.CDS.901, ERR1203952.contigs.RAST.CDS.3444, ERR1203952.contigs.RAST.CDS.3445, ERR1203952.contigs.RAST.CDS.2205, ERR1203952.contigs.RAST.CDS.2343, ERR1203952.contigs.RAST.CDS.1494, ERR1203952.contigs.RAST.CDS.252, ERR1203952.contigs.RAST.CDS.2638, ERR1203952.contigs.RAST.CDS.3345, ERR1203952.contigs.RAST.CDS.1381, ERR1203952.contigs.RAST.CDS.1687, ERR1203952.contigs.RAST.CDS.310, ERR1203952.contigs.RAST.CDS.3346